Pyridoxal phosphate biosynthesis in Entomospira culicis BR151

Genome GCF_028748145.1 (Spirochaetota); 3 of 8 orthologous groups present.

- PdxB, 4-phosphoerythronate dehydrogenase (COG1052; EC 1.1.1.290): PVA46_RS04985 (WP_167695659.1, 336 aa)
  4-phospho-D-erythronate + NAD(+) = (R)-3-hydroxy-2-oxo-4-phosphooxybutanoate + NADH + H(+)
- dxs, Deoxyxylulose-5-phosphate synthase (COG1154; EC 2.2.1.7): PVA46_RS04920 (WP_274360337.1, 595 aa)
  D-glyceraldehyde 3-phosphate + pyruvate + H(+) = 1-deoxy-D-xylulose 5-phosphate + CO2
- pdxK, Pyridoxal/pyridoxine/pyridoxamine kinase (COG2240; EC 2.7.1.35): PVA46_RS06175 (WP_167695878.1, 288 aa)
  pyridoxal + ATP = pyridoxal 5'-phosphate + ADP + H(+)
Not found in this genome: pdxA (COG1995), pdxJ (COG0854), pdxH (COG0259), SNZ1 (COG0214), SNZ2 (COG0311)
